Pyruvate metabolism - Candidatus Hydrogenosomobacter endosymbioticus
KEGG pathway hec00620
Organism: Candidatus Hydrogenosomobacter endosymbioticus (Prokaryotes > Bacteria > Alphaproteobacteria > Hydrogenosomobacter)
Derived from the reference map by orthology, which does not show that the pathway is active here.
Class: Metabolism > Carbohydrate metabolism

[Pyruvate oxidation, pyruvate => acetyl-CoA (module M00307, complete in this genome)]
1. Pyruvate + Thiamin diphosphate => 2-(alpha-Hydroxyethyl)thiamine diphosphate. Pyruvate + Thiamin diphosphate <=> 2-(alpha-Hydroxyethyl)thiamine diphosphate + CO2 (R00014, EC 1.2.4.1). Catalysed by pyruvate dehydrogenase E1 component subunit alpha: pdhA (HYD_0570); pyruvate dehydrogenase E1 component subunit beta: HYD_6000.
2. 2-(alpha-Hydroxyethyl)thiamine diphosphate + Enzyme N6-(lipoyl)lysine <=> [Dihydrolipoyllysine-residue acetyltransferase] S-acetyldihydrolipoyllysine + Thiamin diphosphate (R03270, EC 1.2.4.1). Catalysed by pyruvate dehydrogenase E1 component subunit alpha: pdhA; pyruvate dehydrogenase E1 component subunit beta: HYD_6000.
3. [Dihydrolipoyllysine-residue acetyltransferase] S-acetyldihydrolipoyllysine <=> Acetyl-CoA + Enzyme N6-(dihydrolipoyl)lysine. Acetyl-CoA + Enzyme N6-(dihydrolipoyl)lysine <=> CoA + [Dihydrolipoyllysine-residue acetyltransferase] S-acetyldihydrolipoyllysine (R02569, EC 2.3.1.12). Catalysed by pyruvate dehydrogenase E2 component (dihydrolipoyllysine-residue acetyltransferase): pdhC (HYD_4500).
- Alternative to steps 1-3: Pyruvate => Acetyl-CoA. Pyruvate + CoA + NAD+ <=> Acetyl-CoA + CO2 + NADH + H+ (R00209, EC 1.2.1.104). Catalysed by pyruvate dehydrogenase E1 component subunit alpha: pdhA; pyruvate dehydrogenase E1 component subunit beta: HYD_6000; dihydrolipoyl dehydrogenase: HYD_6410; pyruvate dehydrogenase E2 component (dihydrolipoyllysine-residue acetyltransferase): pdhC.
4. Enzyme N6-(dihydrolipoyl)lysine <=> Enzyme N6-(lipoyl)lysine. Enzyme N6-(dihydrolipoyl)lysine + NAD+ <=> Enzyme N6-(lipoyl)lysine + NADH + H+ (R07618, EC 1.8.1.4). Catalysed by dihydrolipoyl dehydrogenase: HYD_6410.

[Further reactions]
- Acetyl-CoA => Malonyl-CoA. ATP + Acetyl-CoA + HCO3- <=> ADP + Orthophosphate + Malonyl-CoA (R00742, EC 6.4.1.2). Catalysed by acetyl-CoA carboxylase, biotin carboxylase subunit: accB (HYD_3030); acetyl-CoA carboxylase carboxyl transferase subunit alpha: accA (HYD_4670); acetyl-CoA carboxylase carboxyl transferase subunit beta: accD (HYD_3800); acetyl-CoA carboxylase biotin carboxyl carrier protein: HYD_4040.

[Modules complete in this genome]
- Pyruvate oxidation, pyruvate => acetyl-CoA (M00307)
